Organism: Acinetobacter baumannii AB0057. Proteins placed by automatic annotation (unreviewed entries).

Sub-pathway: D-glyceraldehyde 3-phosphate and glycerone phosphate from D-glucose
Step 4 of 4: fructose-bisphosphate aldolase (EC 4.1.2.13). Genes: AB57_1789 (A0A7U4DGI9)
  beta-D-fructose 1,6-bisphosphate = D-glyceraldehyde 3-phosphate + dihydroxyacetone phosphate [RHEA:14729]

Sub-pathway: pyruvate from D-glyceraldehyde 3-phosphate
Step 3 of 5: phosphoglycerate mutase (2,3-diphosphoglycerate-dependent) (EC 5.4.2.11); phosphoglycerate mutase (2,3-diphosphoglycerate-independent) (EC 5.4.2.12). Genes: gpmI (AB57_0321, A0A7U4DFB4)
  (2R)-2-phosphoglycerate = (2R)-3-phosphoglycerate [RHEA:15901]

Pathway: glycolysis (carbohydrate degradation) in Acinetobacter baumannii AB0057.
